Pyruvate oxidation in Pleionea HL-JVS1

Genome GCF_031198435.1 (Gammaproteobacteria); 7 of 10 orthologous groups present.

- AcoB, Pyruvate/2-oxoglutarate/acetoin dehydrogenase complex, dehydrogenase (E1) component, beta subunit (COG0022; EC 1.2.4.1): Q9312_RS03605 (WP_309203185.1, 327 aa)
  N(6)-[(R)-lipoyl]-L-lysyl-[protein] + pyruvate + H(+) = N(6)-[(R)-S(8)-acetyldihydrolipoyl]-L-lysyl-[protein] + CO2
- AceF, Pyruvate/2-oxoglutarate dehydrogenase complex, dihydrolipoamide acyltransferase (E2) component (COG0508; EC 2.3.1.12): Q9312_RS03445 (WP_309203149.1, 396 aa), Q9312_RS03610 (WP_309203186.1, 582 aa), Q9312_RS06990 (WP_309203871.1, 546 aa)
  N(6)-[(R)-dihydrolipoyl]-L-lysyl-[protein] + acetyl-CoA = N(6)-[(R)-S(8)-acetyldihydrolipoyl]-L-lysyl-[protein] + CoA
- PorA, Pyruvate:ferredoxin oxidoreductase or related 2-oxoacid:ferredoxin oxidoreductase, alpha subunit (COG0674; EC 1.2.7.1): Q9312_RS01200 (WP_309202695.1, 614 aa)
  2 oxidized [2Fe-2S]-[ferredoxin] + pyruvate + CoA = 2 reduced [2Fe-2S]-[ferredoxin] + acetyl-CoA + CO2 + H(+)
- PorB, Pyruvate:ferredoxin oxidoreductase or related 2-oxoacid:ferredoxin oxidoreductase, beta subunit (COG1013; EC 1.2.7.1): Q9312_RS01195 (WP_309202694.1, 350 aa)
  2 oxidized [2Fe-2S]-[ferredoxin] + pyruvate + CoA = 2 reduced [2Fe-2S]-[ferredoxin] + acetyl-CoA + CO2 + H(+)
- PorG, Pyruvate:ferredoxin oxidoreductase or related 2-oxoacid:ferredoxin oxidoreductase, gamma subunit (COG1014; EC 1.2.7.1): Q9312_RS01200 (WP_309202695.1, 614 aa)
  2 oxidized [2Fe-2S]-[ferredoxin] + pyruvate + CoA = 2 reduced [2Fe-2S]-[ferredoxin] + acetyl-CoA + CO2 + H(+)
- AcoA, TPP-dependent pyruvate or acetoin dehydrogenase subunit alpha (COG1071; EC 1.2.4.1): Q9312_RS03600 (WP_309203183.1, 360 aa)
  N(6)-[(R)-lipoyl]-L-lysyl-[protein] + pyruvate + H(+) = N(6)-[(R)-S(8)-acetyldihydrolipoyl]-L-lysyl-[protein] + CO2
- AceE, Pyruvate dehydrogenase complex, dehydrogenase (E1) component (COG2609; EC 1.2.4.1): Q9312_RS06995 (WP_309203872.1, 889 aa)
  N(6)-[(R)-lipoyl]-L-lysyl-[protein] + pyruvate + H(+) = N(6)-[(R)-S(8)-acetyldihydrolipoyl]-L-lysyl-[protein] + CO2
Not found in this genome: PorD (COG1144), PflD (COG1882), PDC1 (COG3961)
